Organism: Herpetosiphon aurantiacus DSM 785. Proteins placed by automatic annotation (unreviewed entries).

Sub-pathway: CDP-diacylglycerol from sn-glycerol 3-phosphate
Step 3 of 3: phosphatidate cytidylyltransferase (EC 2.7.7.41). Genes: Haur_3934 (A9AUY0)
  a 1,2-diacyl-sn-glycero-3-phosphate + CTP + H(+) = a CDP-1,2-diacyl-sn-glycerol + diphosphate [RHEA:16229]

Pathway: CDP-diacylglycerol biosynthesis (phospholipid metabolism) in Herpetosiphon aurantiacus DSM 785.
